Reactions with no subsystem in Sporolactobacillus nakayamae ATCC 700379
Subsystem of EMBL GEMs Sporolactobacillus nakayamae ATCC 700379, a genome-scale metabolic model of Sporolactobacillus nakayamae ATCC 700379. It holds 17 reactions and 13 genes.

1. Cysteine transaminase irreversible, EC 2.6.1.3
   L-Glutamate + Mercaptopyruvate => 2-Oxoglutarate + L-Cysteine  (cytosol)
   Genes: WP_093670330.1

2. SCYSSL
   2 Reduced glutathione + S-Sulfo-L-cysteine <=> L-Cysteine + Oxidized glutathione + H+ + Sulfite  (cytosol)

3. O succinylhomoserine lyase  L cysteine
   L-Cysteine + O-Succinyl-L-homoserine => H+ + Succinate + L Cystathionine  (cytosol)
   Genes: WP_093670604.1

4. Cystathionine g lyase
   H2O + L Cystathionine => 2-Oxobutanoate + L-Cysteine + Ammonium  (cytosol)
   Genes: WP_093669893.1

5. Biomass reaction
   0.000215957 10-Formyltetrahydrofolate + 0.497466 L-Alanine + 0.000215957 S-Adenosyl-L-methionine + 0.286451 L-Arginine + 0.233442 L-Asparagine + 0.233442 L-Aspartate + 52.4155 ATP + 0.00504062 Calcium + 0.00504062 Chloride + 0.000557809 CoA + 9.68419e-05 Co2+ + 0.129292 CTP + 0.000686609 Cu2+ + 0.0886878 L-Cysteine + 0.0253397 DATP + 0.0261638 DCTP + 0.0261638 DGTP + 0.0253397 DTTP + 0.000215957 FAD + 0.00650293 Fe2+ + 0.00756142 Fe3+ + 0.254849 L-Glutamine + 0.254849 L-Glutamate + 0.59329 Glycine + 0.208303 GTP + 47.0666 H2O + 0.0917461 L-Histidine + 0.281354 L-Isoleucine + 0.189029 Potassium + 0.436303 L-Leucine + 0.332324 L-Lysine + 0.148832 L-Methionine + 0.00840103 Magnesium + 0.000215957 5,10-Methylenetetrahydrofolate + 0.000669178 Mn2+ + 9.68419e-05 Menaquinol 8 + 0.00177318 NAD+ + 0.000432883 NADP+ + 0.179414 L-Phenylalanine + 0.214074 L-Proline + 0.000215957 Pyridoxal 5'-phosphate + 0.000215957 Riboflavin + 0.208977 L-Serine + 0.004201 Sulfate + 0.000215957 5,6,7,8-Tetrahydrofolate + 0.000215957 Thiamine diphosphate + 0.245675 L-Threonine + 0.0550478 L-Tryptophan + 0.133541 L-Tyrosine + 0.0968419 Undecaprenyl-diphospho-N-acetylmuramoyl-(N-acetylglucosamine)-L-ala-D-glu-meso-2,6-diaminopimeloyl-D-ala-D-ala + 0.139553 UTP + 0.409798 L-Valine + 0.000330231 Zinc => 52.2462 ADP + 52.2462 H+ + 52.242 Phosphate + 0.749462 Diphosphate  (cytosol)

6. Cystathionine b lyase
   H2O + L Cystathionine => L-Homocysteine + Ammonium + Pyruvate  (cytosol)
   Genes: WP_093670602.1

7. Cystathionine b synthase
   L-Homocysteine + L-Serine => H2O + L Cystathionine  (cytosol)
   Genes: WP_093669891.1

8. Pyruvate synthase
   CoA + Pyruvate + Ferredoxin (oxidized form 4:2) <=> Acetyl-CoA + CO2 + H+ + Ferredoxin (reduced form 4:2)  (cytosol)
   Genes: WP_093673324.1

9. Hydroxymethylglutaryl CoA synthase (ir), EC 2.3.3.10
   Acetoacetyl-CoA + Acetyl-CoA + H2O => CoA + H+ + Hydroxymethylglutaryl CoA  (cytosol)

10. Hydroxymethylglutaryl CoA reductase (ir), EC 1.1.1.34
   2 H+ + 2 NADPH + Hydroxymethylglutaryl CoA => CoA + 2 NADP+ + R Mevalonate  (cytosol)

11. 3 hydroxyacyl CoA dehydratase  3 hydroxydodecanoyl CoA
   (S)-3-Hydroxydodecanoyl-CoA <=> H2O + Trans Dodec 2 enoyl CoA  (cytosol)

12. Glutaredoxin reductase, EC 1.8.4.2
   Glutaredoxin (oxidized) + 2 Reduced glutathione => Glutaredoxin (reduced) + Oxidized glutathione  (cytosol)
   Genes: WP_028976645.1 or WP_093672163.1

13. Glutathione peroxidase
   Oxidized glutathione + 2 H2O <=> 2 Reduced glutathione + Hydrogen peroxide  (extracellular space)
   Genes: WP_093673974.1

14. IMP cyclohydrolase, EC 3.5.4.10
   5-Formamido-1-(5-phospho-D-ribosyl)imidazole-4-carboxamide => H2O + IMP  (cytosol)
   Genes: WP_093672931.1

15. Acetohydroxy acid isomeroreductase, EC 1.1.1.86
   (S)-2-Acetolactate + H+ + NADPH => (R)-2,3-Dihydroxy-3-methylbutanoate + NADP+  (cytosol)
   Genes: WP_093670468.1

16. Phosphoglycerate kinase
   3-Phospho-D-glyceroyl phosphate + ADP <=> 3-Phospho-D-glycerate + ATP  (cytosol)
   Genes: WP_093672424.1

17. Phosphoglycerate mutase, EC 5.4.2.12
   3-Phospho-D-glycerate <=> D-Glycerate 2-phosphate  (cytosol)
   Genes: WP_093670724.1